Chondroitin sulfate biosynthesis in Myotis brandtii

Class: Glycan metabolism. Proteins placed by automatic annotation (unreviewed entries).

Member: protein xylosyltransferase (EC 2.4.2.26). Genes: D623_10017079 (S7MX04), D623_10032225 (S7N2R8)
  L-seryl-[protein] + UDP-alpha-D-xylose = 3-O-(beta-D-xylosyl)-L-seryl-[protein] + UDP + H(+) [RHEA:50192]
